Organism: Salinicola socius. Proteins placed by automatic annotation (unreviewed entries).

Sub-pathway: KDO(2)-lipid A from CMP-3-deoxy-D-manno-octulosonate and lipid IV(A)
Step 3 of 4: Kdo2-lipid IVA acyltransferase (EC 2.3.1.241). Genes: lpxL (BTW07_16355, A0A1Q8SP01)
  an alpha-Kdo-(2->4)-alpha-Kdo-(2->6)-lipid IVA + a fatty acyl-[ACP] = an alpha-Kdo-(2->4)-alpha-Kdo-(2->6)-(acyl)-lipid IVA + holo-[ACP] [RHEA:69396]

Not placed at a step:
Other members. Genes: acpP (BTW07_04075, A0A1Q8SW55)

Pathway: KDO(2)-lipid A biosynthesis (glycolipid biosynthesis) in Salinicola socius.
